etacrynic acid pharmacodynamics pathway
Heterocephalus glaber, Rat Genome Database Pathway Ontology annotations

The pathway of etacrynic acid-target interaction and of the biochemical or physiological responses to drug. The drug acts by inhibiting sodium-potassium-chloride contransport in the ascending loop of Henle. Genetic variations can cause differences in the response of the organism to the drug.

Identifier: PW:0002045
Parent terms: is a etacryninc acid drug pathway
Evidence codes: ISO sequence orthology

Genes annotated directly: ISO from SMPDB (32):
Aqp1 Aqp2 Aqp3 Atp1a1 Atp1a3 Atp1b1 Atp1b2 Atp1b3 Atp1b4 Fxyd2 LOC101713590 LOC101713642 LOC101721060 Scnn1a Scnn1b Scnn1d Scnn1g Slc12a1 Slc12a3 Slc12a6 Slc14a2 Slc1a1 Slc22a2 Slc22a6 Slc38a4
Slc3a1 Slc3a2 Slc6a20 Slc7a5 Slc7a6 Slc7a7 Slc7a8
